Cellular respiration > oxidative phosphorylation > ATP synthase complex > membrane MF0 subcomplex > subunit c
Hordeum vulgare, MapMan bin assignment (PLAZA 5.0)

Identifier: 2.4.6.1.3
Parent bin: Cellular respiration > oxidative phosphorylation > ATP synthase complex > membrane MF0 subcomplex

Genes assigned to this bin (3):
- Horvu_MOREX_2H01G322800
- Horvu_MOREX_7H01G523900
- Horvu_MOREX_Un01G008600
